# RrC5155_p2 targets (part 2 of 2)

Organism: Raphanus raphanistrum
Source: PlantRegMap
Method: promoter scan with the factor's binding motif, no further support

Genes with the motif in their promoter, continued:
RrC296_p5, RrC2970_p1, RrC2972_p4, RrC2972_p5, RrC2973_p4, RrC2977_p2, RrC2978_p1, RrC2979_p2, RrC297_p3, RrC2983_p1, RrC29848_p1, RrC2989_p1, RrC298_p4, RrC2990_p3, RrC2991_p3, RrC29922_p1, RrC2993_p2, RrC29948_p1, RrC299_p3, RrC29_p1, RrC29_p11, RrC29_p12, RrC2_p10, RrC2_p12, RrC2_p4,
RrC3001_p1, RrC3009_p3, RrC300_p7, RrC3011_p2, RrC3016_p1, RrC30173_p1, RrC3020_p2, RrC30275_p1, RrC30304_p1, RrC30333_p1, RrC3035_p2, RrC30367_p1, RrC3036_p2, RrC3042_p4, RrC30486_p1, RrC304_p3, RrC3054_p1, RrC3056_p1, RrC3058_p1, RrC3058_p5, RrC3058_p6, RrC3059_p1, RrC3059_p2, RrC305_p6, RrC30624_p1,
RrC3062_p3, RrC30642_p1, RrC3065_p2, RrC3066_p4, RrC30679_p1, RrC3067_p2, RrC3073_p1, RrC3073_p2, RrC30762_p1, RrC3077_p3, RrC30783_p1, RrC307_p1, RrC307_p12, RrC3083_p3, RrC3086_p2, RrC3088_p2, RrC308_p7, RrC3090_p2, RrC3093_p2, RrC3094_p2, RrC3097_p2, RrC3097_p4, RrC30_p7, RrC31010_p1, RrC31026_p1,
RrC3105_p3, RrC3106_p1, RrC31098_p1, RrC310_p8, RrC310_p9, RrC3111_p1, RrC31128_p1, RrC3114_p3, RrC3114_p4, RrC31159_p1, RrC3115_p1, RrC3117_p1, RrC31193_p2, RrC31197_p1, RrC311_p4, RrC31213_p1, RrC31271_p1, RrC31273_p1, RrC3128_p1, RrC312_p4, RrC31307_p1, RrC3133_p1, RrC3134_p3, RrC3135_p3, RrC3139_p2,
RrC313_p11, RrC313_p12, RrC31404_p1, RrC3152_p1, RrC31536_p1, RrC3153_p3, RrC3153_p6, RrC315_p8, RrC3162_p1, RrC3166_p5, RrC3171_p3, RrC3173_p2, RrC3173_p3, RrC3173_p5, RrC31751_p1, RrC3176_p1, RrC3177_p3, RrC317_p5, RrC3180_p3, RrC3181_p2, RrC3183_p1, RrC31847_p1, RrC318_p3, RrC31903_p1, RrC31936_p1,
RrC3195_p1, RrC3198_p2, RrC319_p3, RrC31_p7, RrC3200_p1, RrC32034_p1, RrC3203_p2, RrC320_p4, RrC3210_p2, RrC3211_p3, RrC32129_p1, RrC3217_p1, RrC321_p2, RrC321_p4, RrC321_p6, RrC3222_p3, RrC3225_p1, RrC3225_p2, RrC32284_p1, RrC3228_p2, RrC322_p4, RrC32308_p1, RrC3230_p1, RrC3232_p3, RrC32331_p1,
RrC3238_p4, RrC323_p4, RrC323_p5, RrC3242_p2, RrC32441_p1, RrC3247_p3, RrC3251_p2, RrC3253_p3, RrC3253_p4, RrC3253_p5, RrC3254_p1, RrC32558_p1, RrC32587_p1, RrC3258_p2, RrC3259_p2, RrC325_p10, RrC32694_p1, RrC3270_p2, RrC3273_p2, RrC32744_p1, RrC3277_p4, RrC3279_p2, RrC3279_p3, RrC327_p5, RrC3283_p2,
RrC328_p4, RrC3293_p2, RrC32957_p1, RrC32_p8, RrC32_p9, RrC3303_p1, RrC33064_p1, RrC330_p4, RrC330_p7, RrC3310_p3, RrC3312_p1, RrC33142_p1, RrC3314_p1, RrC33157_p1, RrC33177_p1, RrC331_p1, RrC331_p5, RrC33203_p1, RrC33273_p1, RrC3328_p1, RrC332_p1, RrC332_p3, RrC3333_p3, RrC33340_p1, RrC3335_p2,
RrC33366_p1, RrC3337_p1, RrC3338_p2, RrC3338_p3, RrC33398_p1, RrC3341_p4, RrC3347_p3, RrC3348_p1, RrC33500_p1, RrC3352_p1, RrC3353_p1, RrC3353_p2, RrC3356_p3, RrC3359_p1, RrC3360_p3, RrC33619_p1, RrC3361_p3, RrC33670_p1, RrC3370_p3, RrC3373_p1, RrC3375_p2, RrC3379_p2, RrC3388_p1, RrC3388_p2, RrC3389_p2,
RrC338_p1, RrC3391_p4, RrC3393_p4, RrC3395_p1, RrC33973_p1, RrC33983_p1, RrC3398_p3, RrC33_p4, RrC33_p7, RrC33_p9, RrC3400_p1, RrC34053_p1, RrC34107_p1, RrC3413_p2, RrC3418_p3, RrC341_p3, RrC34245_p1, RrC34252_p1, RrC3427_p3, RrC3428_p2, RrC342_p6, RrC342_p7, RrC34301_p1, RrC34307_p1, RrC34315_p1,
RrC34322_p1, RrC3435_p2, RrC34366_p1, RrC3437_p3, RrC343_p5, RrC3449_p3, RrC344_p7, RrC344_p8, RrC3451_p1, RrC3454_p4, RrC34573_p1, RrC345_p10, RrC345_p2, RrC34630_p1, RrC3467_p1, RrC3475_p4, RrC3475_p5, RrC347_p3, RrC34807_p1, RrC34824_p1, RrC349_p2, RrC34_p13, RrC34_p7, RrC3500_p1, RrC3505_p3,
RrC3505_p5, RrC3507_p4, RrC3508_p2, RrC3512_p2, RrC3513_p2, RrC3516_p3, RrC3519_p2, RrC3526_p2, RrC3531_p1, RrC3531_p3, RrC3532_p1, RrC3533_p1, RrC3534_p1, RrC353_p10, RrC353_p9, RrC3541_p1, RrC35441_p1, RrC3545_p3, RrC3548_p1, RrC3550_p1, RrC35538_p1, RrC3554_p1, RrC35568_p1, RrC3559_p3, RrC35616_p1,
RrC3561_p3, RrC3561_p4, RrC35638_p1, RrC3568_p3, RrC356_p2, RrC356_p4, RrC3575_p1, RrC3578_p1, RrC3579_p2, RrC357_p7, RrC3581_p4, RrC3582_p1, RrC358_p5, RrC359_p4, RrC359_p5, RrC3600_p1, RrC3601_p1, RrC3602_p1, RrC3603_p2, RrC3605_p2, RrC3605_p3, RrC36061_p1, RrC3608_p2, RrC360_p1, RrC360_p6,
RrC360_p7, RrC36121_p1, RrC3615_p1, RrC3616_p4, RrC362_p5, RrC36415_p1, RrC3646_p2, RrC364_p2, RrC364_p3, RrC364_p4, RrC365_p7, RrC36720_p1, RrC3672_p4, RrC36735_p1, RrC3679_p3, RrC367_p4, RrC367_p5, RrC3681_p2, RrC3682_p2, RrC3682_p4, RrC3689_p1, RrC3690_p2, RrC3695_p1, RrC36986_p1, RrC36_p2,
RrC3702_p1, RrC3704_p3, RrC3705_p1, RrC3706_p3, RrC370_p2, RrC37152_p1, RrC37158_p1, RrC3715_p4, RrC3718_p3, RrC371_p1, RrC3720_p2, RrC3723_p2, RrC372_p7, RrC372_p8, RrC3730_p1, RrC3733_p2, RrC37349_p1, RrC373_p4, RrC37525_p1, RrC3752_p4, RrC3755_p3, RrC3758_p2, RrC375_p4, RrC3766_p2, RrC376_p4,
RrC3770_p1, RrC3771_p1, RrC3775_p3, RrC377_p6, RrC377_p7, RrC377_p9, RrC3782_p4, RrC378_p8, RrC3790_p2, RrC37965_p1, RrC3796_p3, RrC3799_p2, RrC379_p4, RrC37_p9, RrC3802_p1, RrC38046_p1, RrC3806_p2, RrC38086_p1, RrC3809_p3, RrC3809_p4, RrC3811_p3, RrC3813_p4, RrC3816_p3, RrC38184_p1, RrC381_p3,
RrC3822_p1, RrC3825_p1, RrC3831_p3, RrC3834_p4, RrC3846_p1, RrC3846_p2, RrC3853_p1, RrC38572_p1, RrC3859_p1, RrC385_p9, RrC3866_p1, RrC38676_p1, RrC3868_p2, RrC38716_p1, RrC3872_p2, RrC3875_p2, RrC387_p1, RrC38805_p1, RrC388_p1, RrC38_p14, RrC38_p15, RrC38_p4, RrC38_p7, RrC3906_p3, RrC390_p5,
RrC390_p6, RrC390_p8, RrC3910_p2, RrC3913_p1, RrC3918_p1, RrC3918_p4, RrC391_p4, RrC3920_p5, RrC3923_p1, RrC39240_p1, RrC3924_p1, RrC3926_p1, RrC392_p3, RrC392_p5, RrC392_p7, RrC3933_p2, RrC3935_p2, RrC3939_p1, RrC3943_p2, RrC3945_p3, RrC3945_p4, RrC394_p7, RrC39541_p1, RrC3956_p3, RrC3957_p1,
RrC3960_p1, RrC3962_p2, RrC3962_p5, RrC3967_p1, RrC396_p11, RrC3973_p1, RrC39778_p1, RrC397_p4, RrC397_p5, RrC397_p6, RrC3984_p1, RrC3984_p2, RrC3986_p1, RrC3988_p1, RrC398_p2, RrC3991_p2, RrC39960_p1, RrC3998_p3, RrC39_p11, RrC39_p3, RrC3_p2, RrC4000_p1, RrC40016_p1, RrC4003_p1, RrC4007_p2,
RrC40097_p1, RrC40144_p1, RrC40156_p1, RrC401_p2, RrC4020_p1, RrC4025_p1, RrC4025_p2, RrC4029_p1, RrC4032_p1, RrC4037_p2, RrC4039_p3, RrC4040_p2, RrC4044_p2, RrC404_p4, RrC4052_p2, RrC405_p1, RrC405_p3, RrC405_p4, RrC4063_p2, RrC4069_p2, RrC4072_p2, RrC40739_p1, RrC407_p10, RrC40809_p1, RrC4082_p3,
RrC4086_p1, RrC4090_p3, RrC4091_p3, RrC40946_p1, RrC4096_p3, RrC4097_p1, RrC4099_p3, RrC40_p10, RrC4102_p2, RrC4103_p1, RrC4106_p2, RrC4109_p2, RrC41145_p1, RrC4119_p2, RrC411_p1, RrC411_p3, RrC411_p4, RrC4122_p3, RrC4130_p2, RrC4131_p2, RrC4132_p2, RrC4137_p1, RrC41383_p1, RrC4138_p1, RrC413_p9,
RrC4140_p1, RrC4143_p3, RrC414_p5, RrC4151_p4, RrC4157_p2, RrC4159_p1, RrC415_p2, RrC417_p2, RrC417_p7, RrC417_p8, RrC41836_p1, RrC4188_p1, RrC418_p1, RrC418_p6, RrC418_p8, RrC4193_p1, RrC4193_p3, RrC4195_p1, RrC4195_p4, RrC4195_p5, RrC4195_p6, RrC4198_p2, RrC41997_p1, RrC4199_p2, RrC4199_p3,
RrC419_p4, RrC4200_p3, RrC4206_p3, RrC4210_p1, RrC4217_p1, RrC421_p8, RrC421_p9, RrC4229_p3, RrC4235_p1, RrC4236_p4, RrC4239_p3, RrC4242_p4, RrC424_p9, RrC4252_p2, RrC4253_p1, RrC4255_p1, RrC42588_p1, RrC425_p10, RrC4261_p1, RrC426_p8, RrC4270_p5, RrC4270_p6, RrC4279_p2, RrC4279_p3, RrC427_p3,
RrC4286_p1, RrC4289_p4, RrC428_p3, RrC4292_p1, RrC4292_p2, RrC4299_p1, RrC42_p2, RrC42_p3, RrC42_p5, RrC4300_p2, RrC4301_p2, RrC4304_p3, RrC4306_p1, RrC4309_p2, RrC430_p4, RrC430_p5, RrC430_p6, RrC4314_p4, RrC4315_p1, RrC4318_p2, RrC431_p1, RrC4322_p2, RrC43245_p1, RrC4325_p2, RrC432_p5,
RrC4330_p2, RrC4332_p3, RrC4333_p2, RrC43440_p1, RrC4346_p3, RrC4350_p2, RrC4356_p1, RrC4357_p1, RrC435_p5, RrC4372_p2, RrC4375_p3, RrC4376_p2, RrC4379_p3, RrC4382_p1, RrC4382_p5, RrC438_p5, RrC4391_p1, RrC4393_p3, RrC4395_p1, RrC439_p5, RrC43_p15, RrC4408_p2, RrC440_p3, RrC4410_p2, RrC4411_p2,
RrC4414_p2, RrC4414_p3, RrC4416_p4, RrC4421_p2, RrC4422_p1, RrC4426_p1, RrC44348_p1, RrC4436_p1, RrC4439_p2, RrC4447_p2, RrC444_p3, RrC4457_p1, RrC4468_p2, RrC4468_p3, RrC4471_p2, RrC4471_p3, RrC4478_p2, RrC447_p3, RrC4480_p1, RrC4480_p3, RrC4482_p1, RrC4488_p2, RrC4497_p1, RrC4498_p1, RrC44_p12,
RrC44_p3, RrC44_p9, RrC4501_p1, RrC4502_p1, RrC4505_p2, RrC4505_p4, RrC45076_p1, RrC45119_p1, RrC4511_p6, RrC4516_p1, RrC4518_p1, RrC451_p2, RrC451_p4, RrC45208_p1, RrC4526_p2, RrC4526_p3, RrC452_p5, RrC45385_p1, RrC4538_p1, RrC4549_p2, RrC454_p2, RrC45519_p1, RrC4553_p1, RrC4554_p2, RrC4556_p2,
RrC4558_p3, RrC455_p7, RrC4562_p2, RrC456_p4, RrC456_p5, RrC456_p7, RrC456_p8, RrC45707_p1, RrC4572_p3, RrC4573_p1, RrC4574_p3, RrC4574_p4, RrC457_p4, RrC4586_p2, RrC4587_p1, RrC458_p5, RrC458_p6, RrC4594_p1, RrC4594_p6, RrC4595_p1, RrC4596_p1, RrC45_p1, RrC46022_p1, RrC4604_p2, RrC460_p1,
RrC460_p3, RrC460_p4, RrC4611_p1, RrC46182_p1, RrC4634_p1, RrC4649_p2, RrC4650_p1, RrC4650_p2, RrC4651_p1, RrC4651_p3, RrC46531_p1, RrC4654_p3, RrC4657_p1, RrC4658_p1, RrC465_p7, RrC4660_p2, RrC4661_p3, RrC4663_p5, RrC4663_p7, RrC4664_p1, RrC4665_p4, RrC466_p1, RrC4673_p1, RrC4673_p2, RrC46746_p1,
RrC467_p4, RrC4681_p2, RrC4683_p2, RrC4686_p1, RrC4688_p1, RrC4692_p1, RrC46_p2, RrC46_p3, RrC46_p4, RrC4700_p1, RrC4700_p2, RrC4707_p2, RrC4708_p1, RrC4712_p1, RrC4714_p1, RrC4716_p3, RrC4717_p2, RrC4719_p1, RrC47211_p1, RrC4724_p1, RrC4724_p3, RrC472_p6, RrC4732_p1, RrC4741_p3, RrC4753_p1,
RrC4755_p1, RrC4758_p2, RrC4759_p1, RrC475_p1, RrC4760_p2, RrC4761_p3, RrC4764_p2, RrC4766_p3, RrC4766_p4, RrC4767_p2, RrC476_p1, RrC4771_p2, RrC477_p2, RrC47807_p1, RrC4780_p1, RrC4782_p1, RrC4782_p3, RrC47_p10, RrC4808_p4, RrC480_p5, RrC4812_p2, RrC4812_p3, RrC4818_p1, RrC4820_p1, RrC4820_p2,
RrC4824_p1, RrC4829_p1, RrC482_p2, RrC482_p4, RrC48312_p1, RrC4834_p2, RrC4835_p3, RrC483_p6, RrC4840_p1, RrC4840_p2, RrC4845_p1, RrC4846_p5, RrC4847_p1, RrC4847_p2, RrC4852_p2, RrC4853_p2, RrC4856_p1, RrC4856_p2, RrC4871_p2, RrC4872_p3, RrC4873_p3, RrC4874_p1, RrC4885_p3, RrC4889_p1, RrC488_p3,
RrC4896_p1, RrC4896_p2, RrC4898_p3, RrC489_p5, RrC48_p17, RrC48_p3, RrC48_p9, RrC4905_p2, RrC490_p3, RrC4910_p3, RrC4911_p1, RrC4917_p3, RrC492_p1, RrC492_p2, RrC4934_p1, RrC4934_p2, RrC4939_p2, RrC4939_p3, RrC493_p4, RrC4945_p2, RrC4949_p3, RrC4953_p1, RrC49544_p1, RrC4958_p1, RrC4958_p5,
RrC49599_p1, RrC4962_p1, RrC4968_p2, RrC496_p4, RrC4970_p2, RrC4970_p3, RrC4972_p1, RrC4979_p1, RrC497_p4, RrC4983_p2, RrC4987_p1, RrC4987_p2, RrC4988_p2, RrC4995_p1, RrC4998_p1, RrC499_p4, RrC499_p5, RrC499_p8, RrC49_p6, RrC4_p23, RrC4_p24, RrC5001_p2, RrC5009_p3, RrC500_p6, RrC5014_p2,
RrC50191_p1, RrC501_p6, RrC5021_p1, RrC5022_p2, RrC50230_p1, RrC5028_p1, RrC502_p5, RrC5047_p1, RrC5050_p1, RrC50568_p1, RrC5057_p1, RrC5064_p2, RrC5066_p1, RrC506_p1, RrC506_p2, RrC506_p3, RrC506_p7, RrC5071_p1, RrC5073_p1, RrC5087_p1, RrC508_p3, RrC508_p6, RrC5090_p2, RrC5091_p3, RrC5096_p1,
RrC5107_p1, RrC51082_p1, RrC5113_p2, RrC51171_p1, RrC5127_p1, RrC5128_p2, RrC5130_p1, RrC5132_p1, RrC5132_p3, RrC5135_p2, RrC5135_p3, RrC5136_p1, RrC5139_p1, RrC5147_p2, RrC5148_p2, RrC5148_p3, RrC514_p5, RrC5154_p3, RrC5155_p2, RrC51575_p1, RrC5158_p2, RrC51619_p1, RrC5161_p2, RrC5167_p3, RrC5168_p3,
RrC5172_p2, RrC5175_p3, RrC5177_p3, RrC5179_p3, RrC517_p2, RrC5185_p1, RrC5188_p2, RrC5194_p3, RrC5199_p2, RrC519_p1, RrC5200_p1, RrC5201_p1, RrC520_p5, RrC5216_p1, RrC5221_p2, RrC522_p2, RrC5235_p3, RrC5237_p1, RrC523_p5, RrC5253_p2, RrC5253_p3, RrC5254_p3, RrC5259_p3, RrC525_p4, RrC525_p7,
RrC5271_p2, RrC5275_p2, RrC527_p4, RrC5281_p1, RrC5282_p1, RrC5282_p3, RrC5283_p1, RrC5286_p2, RrC528_p3, RrC528_p6, RrC5295_p2, RrC5297_p2, RrC529_p4, RrC52_p10, RrC52_p7, RrC52_p8, RrC5301_p1, RrC5303_p2, RrC5306_p2, RrC530_p1, RrC530_p3, RrC530_p5, RrC530_p8, RrC530_p9, RrC5315_p4,
RrC5317_p1, RrC5323_p3, RrC5332_p1, RrC533_p3, RrC5342_p1, RrC5347_p2, RrC5349_p1, RrC5350_p2, RrC5351_p1, RrC5351_p2, RrC53544_p1, RrC5358_p1, RrC5374_p1, RrC5377_p1, RrC5379_p3, RrC5382_p2, RrC5385_p1, RrC538_p4, RrC538_p6, RrC538_p7, RrC5393_p2, RrC5396_p2, RrC53970_p1, RrC5399_p1, RrC53_p7,
RrC53_p9, RrC5400_p3, RrC5401_p3, RrC5405_p1, RrC5408_p2, RrC540_p5, RrC5410_p1, RrC5416_p4, RrC5424_p1, RrC5425_p1, RrC5429_p2, RrC542_p1, RrC54385_p1, RrC543_p3, RrC543_p5, RrC5440_p2, RrC5440_p3, RrC5447_p2, RrC544_p6, RrC5450_p1, RrC545_p5, RrC546_p1, RrC547_p3, RrC5485_p1, RrC5490_p1,
RrC5492_p1, RrC54988_p1, RrC5499_p1, RrC5499_p2, RrC549_p2, RrC54_p12, RrC54_p5, RrC54_p8, RrC5501_p1, RrC5504_p1, RrC5510_p2, RrC5511_p2, RrC5518_p1, RrC5521_p1, RrC5528_p1, RrC552_p3, RrC5533_p1, RrC5535_p1, RrC5535_p2, RrC5539_p1, RrC5541_p3, RrC5541_p4, RrC5546_p1, RrC554_p1, RrC554_p7,
RrC5551_p1, RrC555_p1, RrC555_p7, RrC5561_p4, RrC5578_p2, RrC5582_p1, RrC5584_p3, RrC5585_p3, RrC5590_p3, RrC5595_p1, RrC5595_p2, RrC5598_p1, RrC5598_p2, RrC55_p10, RrC55_p11, RrC55_p4, RrC5608_p1, RrC56176_p1, RrC561_p4, RrC5620_p4, RrC5621_p1, RrC56285_p1, RrC5633_p2, RrC563_p2, RrC5645_p2,
RrC5646_p1, RrC5656_p2, RrC565_p6, RrC565_p7, RrC5662_p1, RrC5664_p1, RrC5670_p3, RrC5674_p1, RrC5676_p1, RrC5684_p1, RrC568_p2, RrC568_p6, RrC5695_p1, RrC5696_p1, RrC5698_p2, RrC5703_p2, RrC570_p1, RrC5712_p2, RrC57167_p1, RrC571_p1, RrC571_p4, RrC5721_p1, RrC5721_p2, RrC5721_p3, RrC57253_p1,
RrC5725_p1, RrC573_p4, RrC573_p5, RrC5740_p2, RrC5744_p1, RrC574_p2, RrC5753_p1, RrC5756_p4, RrC5759_p1, RrC5760_p1, RrC5760_p2, RrC5768_p1, RrC576_p2, RrC5777_p3, RrC577_p3, RrC5781_p1, RrC5781_p3, RrC5783_p1, RrC57890_p1, RrC5791_p3, RrC5792_p2, RrC5793_p2, RrC5793_p3, RrC57_p1, RrC5800_p2,
RrC5804_p3, RrC5809_p2, RrC580_p2, RrC5810_p1, RrC5810_p3, RrC58191_p1, RrC581_p2, RrC581_p3, RrC581_p4, RrC5820_p3, RrC5823_p1, RrC582_p2, RrC582_p3, RrC5837_p3, RrC5839_p1, RrC5839_p3, RrC5839_p4, RrC583_p2, RrC583_p7, RrC5854_p5, RrC5857_p1, RrC5859_p2, RrC5861_p4, RrC5863_p2, RrC586_p2,
RrC586_p3, RrC5873_p1, RrC5874_p1, RrC5877_p1, RrC5881_p2, RrC5885_p1, RrC5886_p2, RrC5892_p1, RrC5892_p3, RrC5898_p1, RrC5899_p3, RrC58_p9, RrC59009_p1, RrC5901_p2, RrC5917_p1, RrC5920_p1, RrC5925_p1, RrC5926_p1, RrC5927_p2, RrC5927_p3, RrC5931_p2, RrC5935_p2, RrC5936_p1, RrC5941_p3, RrC5943_p1,
RrC5944_p1, RrC5945_p2, RrC5948_p1, RrC5949_p1, RrC5949_p2, RrC5958_p1, RrC595_p6, RrC595_p7, RrC5963_p1, RrC5964_p1, RrC5965_p1, RrC5966_p1, RrC596_p3, RrC5975_p2, RrC597_p4, RrC5980_p1, RrC5980_p2, RrC5984_p1, RrC5988_p3, RrC598_p5, RrC5998_p2, RrC5999_p1, RrC59_p1, RrC59_p4, RrC59_p7,
RrC5_p9, RrC6003_p1, RrC6004_p1, RrC600_p6, RrC600_p7, RrC6010_p2, RrC6012_p1, RrC6014_p2, RrC6015_p2, RrC602_p1, RrC602_p4, RrC602_p5, RrC6037_p1, RrC6039_p1, RrC6039_p2, RrC604_p7, RrC6051_p3, RrC6051_p4, RrC6065_p2, RrC6068_p1, RrC606_p10, RrC606_p8, RrC6071_p2, RrC6073_p2, RrC6076_p2,
RrC6078_p1, RrC6091_p2, RrC6092_p1, RrC6097_p2, RrC6098_p2, RrC60_p10, RrC60_p5, RrC6101_p2, RrC6102_p4, RrC6105_p1, RrC6106_p2, RrC6107_p3, RrC610_p1, RrC610_p2, RrC6110_p1, RrC6110_p2, RrC6116_p1, RrC611_p2, RrC6120_p3, RrC6123_p2, RrC6128_p2, RrC6136_p1, RrC6142_p2, RrC614_p5, RrC614_p9,
RrC6153_p1, RrC6160_p2, RrC616_p1, RrC616_p4, RrC61700_p1, RrC6170_p1, RrC617_p2, RrC6180_p4, RrC6186_p2, RrC6187_p1, RrC6188_p1, RrC6189_p1, RrC618_p3, RrC6195_p3, RrC61_p11, RrC61_p9, RrC6204_p1, RrC6204_p2, RrC6204_p6, RrC6212_p1, RrC6213_p2, RrC621_p2, RrC622_p2, RrC622_p4, RrC6230_p2,
RrC623_p5, RrC6242_p2, RrC6244_p1, RrC6254_p1, RrC6257_p3, RrC6259_p2, RrC6261_p2, RrC6267_p1, RrC6280_p1, RrC6285_p2, RrC6288_p2, RrC628_p6, RrC628_p9, RrC62919_p1, RrC629_p8, RrC629_p9, RrC62_p6, RrC62_p9, RrC6303_p2, RrC6308_p2, RrC6308_p3, RrC6309_p1, RrC630_p7, RrC6315_p1, RrC6319_p1,
RrC6322_p1, RrC6322_p2, RrC6323_p1, RrC6324_p1, RrC6325_p3, RrC63320_p1, RrC6334_p4, RrC6347_p1, RrC6355_p1, RrC6356_p1, RrC6357_p3, RrC635_p6, RrC6361_p3, RrC6366_p1, RrC636_p4, RrC636_p6, RrC6374_p1, RrC6375_p2, RrC6376_p1, RrC6378_p3, RrC6378_p4, RrC637_p3, RrC637_p4, RrC6394_p1, RrC63970_p1,
RrC639_p2, RrC63_p16, RrC6400_p1, RrC6409_p2, RrC6409_p3, RrC6413_p2, RrC6416_p1, RrC6417_p1, RrC641_p2, RrC6429_p3, RrC643_p1, RrC6454_p3, RrC6456_p1, RrC6456_p2, RrC645_p1, RrC6461_p1, RrC6461_p3, RrC6463_p2, RrC6463_p3, RrC6463_p4, RrC6465_p1, RrC6466_p1, RrC6468_p1, RrC6475_p3, RrC6478_p2,
RrC647_p7, RrC647_p9, RrC6483_p1, RrC6487_p2, RrC6489_p1, RrC648_p4, RrC648_p5, RrC648_p8, RrC6494_p2, RrC64_p10, RrC64_p2, RrC64_p3, RrC6508_p3, RrC6508_p4, RrC650_p8, RrC6518_p1, RrC651_p2, RrC651_p4, RrC652_p4, RrC653_p4, RrC653_p6, RrC6547_p2, RrC654_p4, RrC6552_p2, RrC6553_p1,
RrC6557_p2, RrC655_p4, RrC6568_p1, RrC6574_p1, RrC6577_p1, RrC657_p1, RrC6585_p3, RrC658_p3, RrC658_p5, RrC6598_p1, RrC65_p8, RrC6601_p1, RrC6602_p1, RrC6603_p1, RrC6604_p2, RrC660_p1, RrC660_p7, RrC6610_p1, RrC6617_p1, RrC6617_p2, RrC6625_p2, RrC6626_p1, RrC662_p5, RrC662_p7, RrC6631_p1,
RrC6632_p3, RrC6634_p1, RrC6637_p1, RrC6639_p2, RrC663_p2, RrC663_p3, RrC6653_p2, RrC6655_p3, RrC6657_p2, RrC6659_p1, RrC6664_p3, RrC6667_p3, RrC6670_p1, RrC6683_p1, RrC668_p1, RrC6691_p1, RrC6691_p2, RrC6699_p2, RrC66_p5, RrC670_p4, RrC671_p2, RrC671_p3, RrC6721_p2, RrC6722_p1, RrC6723_p1,
RrC6730_p1, RrC6733_p2, RrC6734_p2, RrC6734_p3, RrC6737_p3, RrC6745_p1, RrC6746_p1, RrC6748_p1, RrC674_p4, RrC6751_p2, RrC6770_p1, RrC6770_p2, RrC6775_p3, RrC6788_p2, RrC678_p4, RrC6793_p1, RrC6798_p3, RrC6798_p4, RrC6805_p1, RrC680_p3, RrC6810_p2, RrC6823_p3, RrC6826_p1, RrC682_p2, RrC6831_p4,
RrC6833_p1, RrC6835_p1, RrC683_p1, RrC6840_p1, RrC6840_p2, RrC6840_p3, RrC6843_p1, RrC6846_p1, RrC684_p3, RrC684_p4, RrC684_p5, RrC6855_p3, RrC6856_p1, RrC6857_p1, RrC6858_p2, RrC685_p6, RrC685_p7, RrC6870_p2, RrC6871_p1, RrC6873_p1, RrC6876_p3, RrC6877_p1, RrC687_p4, RrC6880_p2, RrC6887_p1,
RrC688_p1, RrC688_p6, RrC689_p1, RrC68_p1, RrC6909_p1, RrC6928_p2, RrC6929_p2, RrC6933_p1, RrC693_p1, RrC693_p2, RrC693_p6, RrC6940_p3, RrC6947_p3, RrC694_p2, RrC694_p3, RrC6965_p2, RrC6968_p2, RrC696_p4, RrC6979_p1, RrC6982_p2, RrC6988_p1, RrC698_p2, RrC69_p1, RrC69_p5, RrC6_p3,
RrC7008_p1, RrC700_p1, RrC700_p6, RrC700_p9, RrC7014_p1, RrC7014_p2, RrC7016_p1, RrC7018_p1, RrC7019_p1, RrC701_p10, RrC701_p3, RrC7026_p4, RrC7030_p1, RrC7031_p1, RrC7034_p4, RrC7037_p2, RrC705_p2, RrC7060_p2, RrC7069_p1, RrC706_p6, RrC707_p3, RrC7081_p1, RrC7095_p3, RrC7096_p2, RrC7096_p3,
RrC70_p12, RrC70_p4, RrC70_p8, RrC7100_p2, RrC710_p1, RrC710_p5, RrC7114_p1, RrC7114_p2, RrC7120_p4, RrC7127_p2, RrC7128_p1, RrC7133_p2, RrC7138_p1, RrC7142_p2, RrC7146_p1, RrC7148_p2, RrC715_p1, RrC715_p3, RrC7167_p2, RrC7169_p1, RrC716_p2, RrC716_p3, RrC716_p4, RrC7172_p2, RrC717_p3,
RrC7185_p1, RrC7187_p1, RrC7189_p1, RrC718_p7, RrC7195_p1, RrC7197_p1, RrC719_p3, RrC719_p7, RrC71_p1, RrC71_p4, RrC720_p2, RrC721_p3, RrC7220_p1, RrC7228_p2, RrC723_p1, RrC7243_p2, RrC724_p3, RrC724_p4, RrC724_p5, RrC725_p3, RrC7261_p3, RrC7261_p4, RrC7265_p2, RrC7270_p2, RrC7272_p2,
RrC7274_p1, RrC7281_p1, RrC7288_p1, RrC7288_p2, RrC7293_p1, RrC729_p3, RrC72_p1, RrC7303_p1, RrC7303_p2, RrC7303_p3, RrC7304_p2, RrC7309_p2, RrC7310_p1, RrC7312_p1, RrC7317_p2, RrC731_p4, RrC7326_p1, RrC732_p2, RrC732_p6, RrC7334_p1, RrC7336_p1, RrC7351_p1, RrC7355_p2, RrC7357_p1, RrC7358_p2,
RrC736_p1, RrC7389_p3, RrC738_p4, RrC738_p6, RrC7390_p2, RrC739_p5, RrC7404_p2, RrC7415_p1, RrC7430_p1, RrC7433_p3, RrC7452_p1, RrC7463_p3, RrC7470_p1, RrC7472_p2, RrC7474_p1, RrC7478_p3, RrC7481_p2, RrC7482_p1, RrC748_p4, RrC748_p5, RrC7499_p1, RrC74_p4, RrC7510_p2, RrC7516_p1, RrC7516_p2,
RrC751_p1, RrC7520_p1, RrC7525_p1, RrC7525_p2, RrC7529_p2, RrC752_p5, RrC7531_p2, RrC7531_p3, RrC7538_p3, RrC753_p3, RrC7542_p1, RrC754_p8, RrC7552_p1, RrC7555_p1, RrC7556_p1, RrC7567_p2, RrC7568_p4, RrC7573_p1, RrC7580_p1, RrC7580_p2, RrC7582_p1, RrC7589_p2, RrC7590_p2, RrC7590_p3, RrC7603_p1,
RrC7604_p3, RrC760_p6, RrC7628_p1, RrC7631_p2, RrC7634_p2, RrC764_p6, RrC765_p1, RrC765_p5, RrC7661_p2, RrC7671_p1, RrC7679_p1, RrC767_p4, RrC768_p3, RrC7704_p2, RrC7712_p2, RrC7714_p2, RrC771_p3, RrC7726_p1, RrC772_p3, RrC7730_p1, RrC7730_p2, RrC7731_p3, RrC773_p1, RrC7743_p1, RrC7745_p2,
RrC7746_p1, RrC774_p4, RrC774_p6, RrC7765_p2, RrC7765_p3, RrC776_p5, RrC7770_p2, RrC7770_p3, RrC777_p4, RrC777_p7, RrC7781_p1, RrC7781_p2, RrC7781_p3, RrC7783_p2, RrC7787_p1, RrC7793_p1, RrC7796_p1, RrC7798_p1, RrC779_p6, RrC779_p7, RrC77_p11, RrC7807_p2, RrC780_p6, RrC7817_p1, RrC7817_p2,
RrC7818_p3, RrC7818_p4, RrC781_p2, RrC781_p5, RrC7837_p1, RrC7837_p2, RrC783_p2, RrC7851_p1, RrC7852_p4, RrC7857_p1, RrC7861_p1, RrC7861_p2, RrC7864_p1, RrC7865_p1, RrC7880_p1, RrC7884_p1, RrC7886_p1, RrC7898_p1, RrC7899_p1, RrC7901_p1, RrC790_p2, RrC7913_p1, RrC7918_p1, RrC7919_p1, RrC791_p3,
RrC791_p4, RrC7921_p1, RrC7921_p5, RrC792_p3, RrC792_p8, RrC793_p1, RrC793_p2, RrC793_p4, RrC7941_p3, RrC7950_p1, RrC7951_p2, RrC7954_p1, RrC7958_p3, RrC7959_p2, RrC7962_p1, RrC7976_p1, RrC7981_p1, RrC798_p6, RrC7996_p1, RrC7996_p3, RrC79_p2, RrC7_p10, RrC7_p11, RrC7_p13, RrC7_p15,
RrC8000_p1, RrC800_p7, RrC8018_p1, RrC801_p4, RrC801_p5, RrC801_p6, RrC802_p2, RrC8030_p2, RrC8043_p2, RrC8044_p1, RrC804_p6, RrC8057_p2, RrC8065_p1, RrC8065_p2, RrC806_p1, RrC806_p7, RrC8075_p2, RrC8077_p2, RrC807_p2, RrC807_p3, RrC8080_p1, RrC808_p3, RrC8095_p2, RrC809_p3, RrC809_p4,
RrC809_p5, RrC80_p14, RrC8103_p1, RrC8105_p1, RrC8111_p1, RrC811_p5, RrC8120_p1, RrC8129_p2, RrC8140_p1, RrC8150_p2, RrC8157_p1, RrC8158_p1, RrC815_p2, RrC8168_p2, RrC8178_p1, RrC8179_p1, RrC8186_p2, RrC8186_p3, RrC8190_p2, RrC8191_p2, RrC8192_p1, RrC8196_p1, RrC81_p8, RrC8204_p1, RrC8205_p1,
RrC8206_p2, RrC820_p3, RrC8218_p1, RrC8219_p1, RrC821_p2, RrC8230_p1, RrC8231_p1, RrC8231_p3, RrC823_p3, RrC823_p4, RrC823_p5, RrC823_p8, RrC8244_p1, RrC8247_p3, RrC8249_p1, RrC8249_p2, RrC824_p5, RrC824_p6, RrC8252_p1, RrC8255_p1, RrC8258_p1, RrC8259_p1, RrC826_p5, RrC8278_p1, RrC8288_p1,
RrC828_p1, RrC8294_p1, RrC8295_p1, RrC829_p1, RrC829_p5, RrC82_p3, RrC8307_p1, RrC8307_p2, RrC8309_p2, RrC830_p2, RrC8320_p3, RrC8329_p1, RrC8332_p2, RrC8334_p1, RrC833_p1, RrC8346_p1, RrC8355_p1, RrC835_p4, RrC836_p7, RrC8380_p1, RrC83_p11, RrC83_p12, RrC840_p7, RrC841_p4, RrC841_p6,
RrC8427_p2, RrC8431_p2, RrC8434_p2, RrC843_p6, RrC8464_p1, RrC8465_p3, RrC8466_p2, RrC847_p5, RrC8488_p1, RrC848_p4, RrC8493_p2, RrC8494_p2, RrC84_p1, RrC84_p8, RrC8500_p2, RrC8507_p2, RrC8512_p3, RrC8516_p1, RrC8517_p1, RrC851_p1, RrC852_p5, RrC852_p6, RrC852_p7, RrC8531_p1, RrC8545_p1,
RrC8545_p2, RrC8547_p4, RrC854_p4, RrC8554_p1, RrC8561_p2, RrC8564_p3, RrC8574_p1, RrC8584_p2, RrC858_p2, RrC858_p4, RrC8594_p1, RrC8595_p1, RrC859_p1, RrC859_p3, RrC859_p5, RrC860_p1, RrC860_p3, RrC862_p1, RrC862_p5, RrC8634_p1, RrC863_p1, RrC863_p2, RrC8641_p1, RrC864_p2, RrC8653_p1,
RrC8670_p1, RrC8672_p1, RrC867_p3, RrC8683_p2, RrC869_p1, RrC86_p5, RrC86_p7, RrC86_p8, RrC8706_p1, RrC8706_p2, RrC8707_p2, RrC870_p1, RrC8714_p1, RrC8723_p3, RrC8740_p1, RrC8741_p2, RrC8748_p1, RrC8749_p1, RrC8755_p1, RrC8758_p1, RrC875_p5, RrC876_p4, RrC8776_p1, RrC8779_p2, RrC877_p6,
RrC8780_p1, RrC8786_p2, RrC8790_p1, RrC879_p4, RrC87_p13, RrC87_p16, RrC8805_p2, RrC8813_p2, RrC8813_p3, RrC8815_p2, RrC8819_p1, RrC881_p3, RrC881_p5, RrC8823_p2, RrC8824_p2, RrC8827_p3, RrC8831_p1, RrC8835_p1, RrC883_p3, RrC8850_p2, RrC885_p1, RrC8863_p1, RrC8866_p1, RrC8867_p1, RrC8867_p3,
RrC886_p3, RrC8876_p1, RrC887_p2, RrC8886_p2, RrC8888_p6, RrC8898_p1, RrC8905_p2, RrC8905_p3, RrC8908_p1, RrC8909_p1, RrC891_p5, RrC8929_p1, RrC892_p1, RrC8937_p1, RrC893_p4, RrC8943_p2, RrC8948_p1, RrC894_p3, RrC8958_p2, RrC895_p2, RrC896_p1, RrC896_p2, RrC8981_p1, RrC8983_p2, RrC8991_p1,
RrC8994_p1, RrC899_p2, RrC899_p4, RrC89_p2, RrC89_p7, RrC89_p8, RrC8_p12, RrC8_p13, RrC900_p7, RrC901_p5, RrC902_p2, RrC9037_p1, RrC9048_p1, RrC904_p4, RrC9060_p2, RrC9067_p2, RrC906_p3, RrC906_p8, RrC9077_p1, RrC907_p1, RrC9082_p1, RrC9086_p2, RrC9089_p2, RrC908_p5, RrC908_p6,
RrC908_p7, RrC909_p1, RrC909_p2, RrC909_p3, RrC9102_p3, RrC9114_p2, RrC9124_p2, RrC912_p3, RrC912_p4, RrC9136_p1, RrC913_p1, RrC9145_p1, RrC914_p3, RrC916_p4, RrC9170_p1, RrC9171_p2, RrC9188_p1, RrC918_p4, RrC9192_p1, RrC919_p1, RrC919_p3, RrC9201_p2, RrC9201_p3, RrC9201_p4, RrC9205_p3,
RrC9211_p1, RrC9212_p2, RrC921_p4, RrC9233_p4, RrC9234_p1, RrC9235_p1, RrC923_p3, RrC9262_p2, RrC9267_p1, RrC926_p2, RrC926_p4, RrC928_p1, RrC928_p4, RrC9293_p1, RrC929_p1, RrC92_p4, RrC9301_p2, RrC9302_p1, RrC9312_p1, RrC9316_p2, RrC9317_p1, RrC9319_p1, RrC931_p4, RrC9328_p2, RrC9350_p1,
RrC9357_p1, RrC9359_p1, RrC9362_p1, RrC9368_p1, RrC9368_p2, RrC936_p3, RrC936_p4, RrC937_p10, RrC937_p9, RrC9389_p1, RrC938_p3, RrC938_p6, RrC9392_p1, RrC939_p1, RrC9414_p1, RrC9414_p3, RrC9424_p2, RrC9428_p1, RrC9429_p2, RrC9438_p4, RrC943_p5, RrC943_p6, RrC9440_p3, RrC9454_p1, RrC9454_p2,
RrC9466_p2, RrC946_p1, RrC946_p3, RrC946_p4, RrC946_p5, RrC947_p4, RrC948_p2, RrC949_p6, RrC9502_p1, RrC9507_p2, RrC9509_p2, RrC9510_p2, RrC9514_p1, RrC9516_p2, RrC951_p8, RrC9527_p1, RrC952_p1, RrC952_p2, RrC9539_p1, RrC953_p3, RrC9552_p1, RrC9553_p1, RrC9557_p2, RrC9558_p1, RrC9568_p1,
RrC9573_p2, RrC9585_p1, RrC9587_p1, RrC9588_p1, RrC958_p4, RrC9598_p1, RrC95_p6, RrC9607_p1, RrC9612_p2, RrC9621_p1, RrC9622_p2, RrC962_p5, RrC9631_p1, RrC9648_p1, RrC9649_p2, RrC964_p1, RrC9653_p1, RrC9672_p2, RrC9673_p1, RrC9682_p2, RrC9687_p1, RrC9693_p1, RrC9694_p3, RrC969_p2, RrC970_p1,
RrC970_p2, RrC9711_p2, RrC9715_p3, RrC9718_p2, RrC9719_p1, RrC9719_p2, RrC971_p1, RrC971_p2, RrC9731_p1, RrC9734_p2, RrC9739_p1, RrC973_p5, RrC973_p9, RrC9747_p2, RrC9750_p1, RrC9769_p1, RrC976_p2, RrC9774_p2, RrC9775_p2, RrC9788_p1, RrC9791_p2, RrC97_p7, RrC97_p9, RrC9802_p3, RrC9805_p2,
RrC9810_p1, RrC9830_p1, RrC9833_p1, RrC9838_p1, RrC9847_p1, RrC9847_p2, RrC984_p2, RrC9854_p1, RrC9864_p1, RrC9866_p1, RrC987_p5, RrC9883_p1, RrC98_p13, RrC98_p8, RrC9902_p2, RrC9903_p2, RrC9908_p2, RrC990_p1, RrC9910_p1, RrC9917_p2, RrC991_p2, RrC9926_p1, RrC9929_p1, RrC992_p2, RrC993_p5,
RrC9947_p2, RrC9956_p1, RrC997_p5, RrC997_p6, RrC9986_p3, RrC9988_p1, RrC9992_p1, RrC999_p4, RrC9_p13, RrC9_p7
